MapMan bin: 7 > 9 > 1 > 2
Species: Solanum tuberosum
Database: MapMan bin assignment (Mercator4 v7, UniTato)
Identifier: 7.9.1.2
Parent bin: Coenzyme metabolism > NAD/NADP biosynthesis > aspartate de-novo pathway

Genes assigned to this bin (1):
- Soltu.DM.03G025630
